NADH dehydrogenase in Rummeliibacillus stabekisii PP9

Genome GCF_001617605.1 (Bacilli); 1 of 15 orthologous groups present.

- NuoL, Membrane H+-translocase/NADH:ubiquinone oxidoreductase subunit 5 (chain L)/Multisubunit Na+/H+ antiporter, MnhA subunit (COG1009; EC 7.1.1.2): ATY39_RS11310 (WP_066789830.1, 503 aa)
Not found in this genome: NuoB (COG0377), NuoD (COG0649), NuoK (COG0713), NuoA (COG0838), NuoJ (COG0839), NuoC (COG0852), NuoH (COG1005), NuoN (COG1007), NuoM (COG1008), NuoG (COG1034), NuoI (COG1143), NuoF (COG1894), NuoE (COG1905), NDUFA12 (COG3761)
